# Phytohormone action > jasmonic acid > conjugation and degradation > jasmonoyl-amino acid carboxylase

Organism: Saccharum spontaneum
Source: MapMan bin assignment (PLAZA 5.0)

Genes assigned to this bin (7):
Sspon.07G0006850-1P Sspon.07G0018410-2B Sspon.07G0006850-3D Sspon.07G0018410-3C Sspon.07G0006850-2C Sspon.07G0018410-1A Sspon.07G0006850-1A

Identifier: 11.7.3.3
Parent bin: Phytohormone action > jasmonic acid > conjugation and degradation
